Organism: Dictyobacter arantiisoli. Proteins placed by automatic annotation (unreviewed entries).

Sub-pathway: GMP from XMP (L-Gln route)
Step 1 of 1: GMP synthase (glutamine-hydrolyzing) (EC 6.3.5.2). Genes: guaA (KDI_28270, A0A5A5TDX0)
  XMP + L-glutamine + ATP + H2O = GMP + L-glutamate + AMP + diphosphate + 2 H(+) [RHEA:11680]

Pathway: GMP biosynthesis (purine metabolism) in Dictyobacter arantiisoli.
